tRNA modification in Rhodoluna lacicola MWH-Ta8

Genome GCF_000699505.1 (Actinomycetota); 22 of 67 orthologous groups present.

- DusA, tRNA-dihydrouridine synthase (COG0042; EC 1.3.1.91): RHOLA_RS03120 (WP_038502277.1, 392 aa)
  (1) 5,6-dihydrouridine(20) in tRNA + NADP(+) = uridine(20) in tRNA + NADPH + H(+). (2) 5,6-dihydrouridine(20) in tRNA + NAD(+) = uridine(20) in tRNA + NADH + H(+)
- MiaA, tRNA A37 N6-isopentenylltransferase MiaA (COG0324; EC 2.5.1.75): RHOLA_RS02385 (WP_038502108.1, 310 aa)
  adenosine(37) in tRNA + dimethylallyl diphosphate = N(6)-dimethylallyladenosine(37) in tRNA + diphosphate
- MiaB, tRNA A37 methylthiotransferase MiaB (COG0621; EC 2.8.4.3): RHOLA_RS02380 (WP_038502106.1, 505 aa)
  N(6)-dimethylallyladenosine(37) in tRNA + (sulfur carrier)-SH + AH2 + 2 S-adenosyl-L-methionine = 2-methylsulfanyl-N(6)-dimethylallyladenosine(37) in tRNA + (sulfur carrier)-H + 5'-deoxyadenosine + L-methionine + A + S-adenosyl-L-homocysteine + 2 H(+)
- TsaB, tRNA A37 threonylcarbamoyladenosine modification protein TsaB (COG1214): RHOLA_RS05975 (WP_158384513.1, 234 aa)
- TsaC, tRNA A37 threonylcarbamoyladenosine synthetase subunit TsaC/SUA5/YrdC (COG0009; EC 2.7.7.87): RHOLA_RS02070 (WP_038502021.1, 231 aa)
  L-threonine + hydrogencarbonate + ATP = L-threonylcarbamoyladenylate + diphosphate + H2O
- TsaD, tRNA A37 threonylcarbamoyltransferase TsaD (COG0533; EC 2.3.1.234): RHOLA_RS05970 (WP_144239031.1, 513 aa)
  L-threonylcarbamoyladenylate + adenosine(37) in tRNA = N(6)-L-threonylcarbamoyladenosine(37) in tRNA + AMP + H(+)
- TsaE, tRNA A37 threonylcarbamoyladenosine biosynthesis protein TsaE (COG0802): RHOLA_RS05980 (WP_051636404.1, 159 aa)
- TrmD, tRNA G37 N-methylase TrmD (COG0336; EC 2.1.1.228): RHOLA_RS02535 (WP_038502146.1, 228 aa)
  guanosine(37) in tRNA + S-adenosyl-L-methionine = N(1)-methylguanosine(37) in tRNA + S-adenosyl-L-homocysteine + H(+)
- MnmA, tRNA U34 2-thiouridine synthase MnmA/TrmU, contains the PP-loop ATPase domain (COG0482; EC 2.8.1.13): RHOLA_RS02675 (WP_084321357.1, 368 aa)
  S-sulfanyl-L-cysteinyl-[protein] + uridine(34) in tRNA + AH2 + ATP = 2-thiouridine(34) in tRNA + L-cysteinyl-[protein] + A + AMP + diphosphate + H(+)
- PcnB, tRNA nucleotidyltransferase/poly(A) polymerase (COG0617; EC 2.7.7.72): RHOLA_RS06910 (WP_038503438.1, 484 aa)
  a tRNA precursor + 2 CTP + ATP = a tRNA with a 3' CCA end + 3 diphosphate
- Gcd14, tRNA A58 N-methylase Trm61 (COG2519; EC 2.1.1.220): RHOLA_RS04075 (WP_038502514.1, 329 aa)
  adenosine(58) in tRNA + S-adenosyl-L-methionine = N(1)-methyladenosine(58) in tRNA + S-adenosyl-L-homocysteine + H(+)
- SpoU, tRNA G18 (ribose-2'-O)-methylase SpoU (COG0566; EC 2.1.1.34): RHOLA_RS01860 (WP_038501983.1, 410 aa), RHOLA_RS02460 (WP_038502126.1, 264 aa), RHOLA_RS06695 (WP_038503363.1, 220 aa)
  guanosine(18) in tRNA + S-adenosyl-L-methionine = 2'-O-methylguanosine(18) in tRNA + S-adenosyl-L-homocysteine + H(+)
- TadA, tRNA(Arg) A34 adenosine deaminase TadA (COG0590; EC 3.5.4.33): RHOLA_RS05430 (WP_051636314.1, 161 aa), RHOLA_RS06245 (WP_038503203.1, 151 aa)
  adenosine(34) in tRNA + H2O + H(+) = inosine(34) in tRNA + NH4(+)
- RluF, tRNA(Tyr)-35 pseudouridylate synthase RluF (COG1187): RHOLA_RS04430 (WP_227818765.1, 279 aa)
- TilS, tRNA(Ile)-lysidine synthase TilS/MesJ or tRNA-C32 2-thiocytidine synthase TtcA (COG0037; EC 6.3.4.19;EC 2.8.1.-): RHOLA_RS00790 (WP_051636145.1, 346 aa)
  cytidine(34) in tRNA(Ile2) + L-lysine + ATP = lysidine(34) in tRNA(Ile2) + AMP + diphosphate + H(+)
- Trm4, tRNA-C34 or C48 C5-methylase Trm4/Trm9 (COG0144; EC:2.1.1.229;EC 2.1.1.-): RHOLA_RS03720 (WP_038502432.1, 453 aa)
  5-(carboxymethyl)uridine(34) in tRNA + S-adenosyl-L-methionine = 5-(2-methoxy-2-oxoethyl)uridine(34) in tRNA + S-adenosyl-L-homocysteine
- TrmA, tRNA/tmRNA/rRNA uracil-C5-methylase, TrmA/RlmC/RlmD family (COG2265; EC 2.1.1.35;EC 2.1.1.189;EC 2.1.1.190): RHOLA_RS05645 (WP_038503051.1, 412 aa), RHOLA_RS05960 (WP_038503132.1, 409 aa)
  uridine(54) in tRNA + S-adenosyl-L-methionine = 5-methyluridine(54) in tRNA + S-adenosyl-L-homocysteine + H(+); uridine(747) in 23S rRNA + S-adenosyl-L-methionine = 5-methyluridine(747) in 23S rRNA + S-adenosyl-L-homocysteine + H(+); uridine(1939) in 23S rRNA + S-adenosyl-L-methionine = 5-methyluridine(1939) in 23S rRNA + S-adenosyl-L-homocysteine + H(+)
- CmoM, tRNA-U34 5-carboxymethoxyuridine methylase CmoM (COG2227; EC:2.1.1.-): RHOLA_RS05360 (WP_051636313.1, 208 aa)
- TapT, tRNA-U47 aminocarboxypropyltransferase TapT (COG1187; EC:2.5.1.25): RHOLA_RS04430 (WP_227818765.1, 279 aa)
  a uridine in tRNA + S-adenosyl-L-methionine = a 3-[(3S)-3-amino-3-carboxypropyl]uridine in tRNA + S-methyl-5'-thioadenosine + H(+)
- TrmR, tRNA 5-hydroxyU34 O-methylase TrmR/YrrM (COG4122; EC 2.1.1.-): RHOLA_RS01865 (WP_038501984.1, 209 aa)
- TruA, tRNA-U38,U39,U40 pseudouridine synthase TruA (COG0101; EC 5.4.99.12): RHOLA_RS06025 (WP_038503144.1, 290 aa)
  uridine(38/39/40) in tRNA = pseudouridine(38/39/40) in tRNA
- TruB, tRNA-U55 pseudouridine synthase TruB (COG0130; EC 5.4.99.25): RHOLA_RS02235 (WP_038502069.1, 300 aa)
  uridine(55) in tRNA = pseudouridine(55) in tRNA
Not found in this genome: MiaE (COG4445), TcdA (COG1179), Bud32 (COG3642), Pcc1 (COG2892), Trm11 (COG1041), TrmB (COG0220), MnmC (COG4121), MnmE (COG0486), MnmG (COG0445), QueA (COG0809), QueC (COG0603), QueD (COG0720), QueE (COG0602), QueFC (COG0780), QueG (COG1600), CCA1 (COG1746), Cgi121 (COG1617), Pus10 (COG1258), SEN2 (COG1676), SelU (COG2603), Tan1 (COG1818), Tgt (COG0343), Thg1 (COG4021), TiaS (COG1571), TmcA (COG1444), TmcAL (COG1323), Trl1 (COG5324), Trm5 (COG2520), Trm7 (COG0293), TrmFO (COG1206), TrmJ (COG0565), Dcm (COG0270), CmoB (COG0500), TrmK (COG2384), TrmL (COG0219), TrmN6 (COG4123), TrmO (COG1720), TrmY (COG1901), Trm1 (COG1867), Trm10 (COG2419), Trm14 (COG0116), TruD (COG0585), Tyw1 (COG0731), Tyw3 (COG1590),  (COG2117)
